Usp22
Organism: Rattus norvegicus (translated from human by orthology)
Modification: acetylation

Substrates and sites (the sources may list a subunit or partner of the modifying enzyme):
1. H3-3b: Lys10 [SIGNOR; PMID 34811519]; Lys15 [SIGNOR; PMID 34811519]
2. Q6LED0: Lys10 [SIGNOR; PMID 34811519]; Lys15 [SIGNOR; PMID 34811519]